One subsystem of EMBL GEMs Agarivorans gilvus WH0801, a genome-scale metabolic model of Agarivorans gilvus WH0801: 19 reactions and 15 genes.
The model file names no subsystems; reactions are grouped by the subsystem or pathway that their identifiers have in BiGG, VMH, KEGG or MetaCyc, so a group may be only a fragment of its pathway.

- D-Erythrose 4-phosphate + H2O + Phosphoenolpyruvate -> 2-Dehydro-3-deoxy-D-arabino-heptonate 7-phosphate + Phosphate in the cytosol. 3-deoxy-D-arabino-heptulosonate 7-phosphate synthetase (EC 2.5.1.54), encoded by WP_055734979.1 or WP_055735022.1.
- 2-Dehydro-3-deoxy-D-arabino-heptonate 7-phosphate -> 3-Dehydroquinate + Phosphate in the cytosol. 3-dehydroquinate synthase (EC 4.2.3.4), encoded by WP_055732935.1.
- 3-Dehydroquinate -> 3-Dehydroshikimate + H2O in the cytosol. 3-dehydroquinate dehydratase, irreversible (EC 4.2.1.10), encoded by WP_055733975.1.
- 3-Dehydroshikimate + H+ + Nicotinamide adenine dinucleotide phosphate - reduced <-> Nicotinamide adenine dinucleotide phosphate + Shikimate in the cytosol. Shikimate dehydrogenase (EC 1.1.1.282), encoded by WP_055733675.1.
- ATP + Shikimate -> ADP + H+ + Shikimate 5-phosphate in the cytosol. Shikimate kinase (EC 2.7.1.71), encoded by WP_055732936.1.
- Phosphoenolpyruvate + Shikimate 5-phosphate <-> 5-O-(1-Carboxyvinyl)-3-phosphoshikimate + Phosphate in the cytosol. 3-phosphoshikimate 1-carboxyvinyltransferase (EC 2.5.1.19), encoded by WP_055732214.1.
- 5-O-(1-Carboxyvinyl)-3-phosphoshikimate -> Chorismate + Phosphate in the cytosol. Chorismate synthase (EC 4.2.3.5), no gene assigned.
- Chorismate + L-Glutamine -> Anthranilate + L-Glutamate + H+ + Pyruvate in the cytosol. Anthranilate synthase (EC 4.1.3.27), encoded by WP_055731284.1 and WP_055731286.1.
- Anthranilate + 5-Phospho-alpha-D-ribose 1-diphosphate -> Diphosphate + N-(5-Phospho-D-ribosyl)anthranilate in the cytosol. Anthranilate phosphoribosyltransferase (EC 2.4.2.18), encoded by WP_055731284.1.
- N-(5-Phospho-D-ribosyl)anthranilate -> 1-(2-Carboxyphenylamino)-1-deoxy-D-ribulose 5-phosphate in the cytosol. Phosphoribosylanthranilate isomerase (irreversible) (EC 5.3.1.24), no gene assigned.
- 1-(2-Carboxyphenylamino)-1-deoxy-D-ribulose 5-phosphate + H+ -> C'-(3-Indolyl)-glycerol 3-phosphate + CO2 + H2O in the cytosol. Indole-3-glycerol-phosphate synthase (EC 4.1.1.48), no gene assigned.
- C'-(3-Indolyl)-glycerol 3-phosphate + L-Serine -> Glyceraldehyde 3-phosphate + H2O + L-Tryptophan in the cytosol. Tryptophan synthase (indoleglycerol phosphate) (EC 4.2.1.20), no gene assigned.
- H2O + L-Tryptophan <-> Indole + Ammonium + Pyruvate in the cytosol. Tryptophanase (L-tryptophan) (EC 4.1.99.1), no gene assigned.
- Indole + L-Serine -> H2O + L-Tryptophan in the cytosol. Tryptophan synthase (indole) (EC 4.2.1.20), encoded by WP_055733468.1.
- 2-Oxoglutarate + L-Phenylalanine <-> L-Glutamate + Phenylpyruvate in the cytosol. Phenylalanine transaminase (EC 2.6.1.9), encoded by WP_055731692.1 or WP_055734437.1 or WP_055735028.1.
- 2-Oxoglutarate + L-Tyrosine <-> 3-(4-Hydroxyphenyl)pyruvate + L-Glutamate in the cytosol. Tyrosine transaminase (EC 2.6.1.1, 2.6.1.5, 2.6.1.57), encoded by WP_055731692.1 or WP_055735028.1.
- Chorismate -> Prephenate in the cytosol. Chorismate mutase (EC 5.4.99.5), encoded by WP_055732330.1 or WP_055732538.1.
- Nicotinamide adenine dinucleotide + Prephenate -> 3-(4-Hydroxyphenyl)pyruvate + CO2 + Nicotinamide adenine dinucleotide - reduced in the cytosol. Prephenate dehydrogenase (EC 1.3.1.12), encoded by WP_055732538.1.
- H+ + Prephenate -> CO2 + H2O + Phenylpyruvate in the cytosol. Prephenate dehydratase (EC 4.2.1.91), encoded by WP_055732330.1.

Subsystem: Tyrosine, Tryptophan, and Phenylalanine Metabolism